Organism: Dyadobacter luteus. Proteins placed by automatic annotation (unreviewed entries).

Sub-pathway: L-serine from 3-phospho-D-glycerate
Step 1 of 3: phosphoglycerate dehydrogenase (EC 1.1.1.95); 2-oxoglutarate reductase (EC 1.1.1.399). Genes: DSL64_12770 (A0A3D8YC92)
  (2R)-3-phosphoglycerate + NAD(+) = 3-phosphooxypyruvate + NADH + H(+) [RHEA:12641]
  (R)-2-hydroxyglutarate + NAD(+) = 2-oxoglutarate + NADH + H(+) [RHEA:49612]
Step 2 of 3: phosphoserine transaminase (EC 2.6.1.52). Genes: DSL64_12760 (A0A3D8YBB4)
  O-phospho-L-serine + 2-oxoglutarate = 3-phosphooxypyruvate + L-glutamate [RHEA:14329]
  4-(phosphooxy)-L-threonine + 2-oxoglutarate = (R)-3-hydroxy-2-oxo-4-phosphooxybutanoate + L-glutamate [RHEA:16573]

Pathway: L-serine biosynthesis (amino-acid biosynthesis) in Dyadobacter luteus.
